Entner-Doudoroff pathway in Sphingomonas guangdongensis

Class: Carbohydrate metabolism. Proteins placed by automatic annotation (unreviewed entries).

Member: phosphogluconate dehydratase (EC 4.2.1.12). Genes: edd (SAMN06297144_2210, A0A285R092)
  6-phospho-D-gluconate = 2-dehydro-3-deoxy-6-phospho-D-gluconate + H2O [RHEA:17277]
